Organism: Zea mays CML69
Source: MaizeGDB_E2P2_CML69 E2P2 pathway table (computationally predicted pathway/genome database)

Reaction steps:
1. 5-amino-1-(5-phospho-β-D-ribosyl)imidazole + CO2 <=> 2 H+ + 5-amino-1-(5-phospho-D-ribosyl)imidazole-4-carboxylate (EC 4.1.1.21)
   enzyme: phosphoribosylaminoimidazole carboxylase, encoded by Zm00020ab121090
2. ATP + 5-amino-1-(5-phospho-D-ribosyl)imidazole-4-carboxylate + L-aspartate => H+ + ADP + phosphate + 5'-phosphoribosyl-4-(N-succinocarboxamide)-5-aminoimidazole (EC 6.3.2.6)
   enzyme: phosphoribosylaminoimidazolesuccinocarboxamide synthase, encoded by Zm00020ab289090
3. 5'-phosphoribosyl-4-(N-succinocarboxamide)-5-aminoimidazole => fumarate + 5-amino-1-(5-phospho-D-ribosyl)imidazole-4-carboxamide (EC 4.3.2.2)
   enzyme: adenylosuccinate lyase, encoded by Zm00020ab015510, Zm00020ab301510, Zm00020ab401420
4. an N10-formyltetrahydrofolate + 5-amino-1-(5-phospho-D-ribosyl)imidazole-4-carboxamide => a tetrahydrofolate + 5-formamido-1-(5-phospho-D-ribosyl)-imidazole-4-carboxamide (EC 2.1.2.3)
   enzyme: phosphoribosylaminoimidazolecarboxamide formyltransferase, encoded by Zm00020ab071560, Zm00020ab420270
5. 5-formamido-1-(5-phospho-D-ribosyl)-imidazole-4-carboxamide => IMP + H2O (EC 3.5.4.10)
   enzyme: IMP cyclohydrolase, encoded by Zm00020ab071560, Zm00020ab420270

Genes (7): Zm00020ab121090, Zm00020ab289090, Zm00020ab015510, Zm00020ab301510, Zm00020ab401420, Zm00020ab071560, Zm00020ab420270

Pathway name: inosine-5'-phosphate biosynthesis II

Identifier: PWY-6124
Synonyms: IMP biosynthesis II
Pathway class: Inosine-5'-phosphate Biosynthesis
Linked pathways: 5-amino-1-(5-phospho-β-D-ribosyl)imidazole -> 5-Aminoimidazole Ribonucleotide Biosynthesis
Evidence in the reference record: computational

Summary (from the reference record of this pathway):
Summary from MetaCyc: De novo biosynthesis of purines starts with the synthesis of IMP, which can be converted to all other purines. In the bacterium Escherichia coli IMP is synthesized from 5-amino-1-(5-phospho-β-D-ribosyl)imidazole in 6 steps (see inosine-5'-phosphate biosynthesis I). In eukaryotes the pathway consists of only 5 steps. The difference is in the first two steps, which are replaced in eukaryotes with a single reaction. The first 3 steps of this pathway are catalyzed in the yeast Saccharomyces cerevisiae by individual enzymes, while the last two steps are catalyzed by a single multifunctional enzyme|. Saccharomyces cerevisiae possesses two isozymes of the multifunctional enzyme, encoded by the ADE16 and ADE17 genes. While these isozymes are indistinguishable with respect to activity, cellular location and subunit structure, they do differ in expression levels, and Ade17 is the major isozyme, accounting for approximately 90% activity[PMID 10877846, 9143321].
